Tetrahydrofolate interconversion in Streptomyces prasinopilosus

Class: One-carbon metabolism. Proteins placed by automatic annotation (unreviewed entries).

Member: glycine hydroxymethyltransferase (EC 2.1.2.1). Genes: glyA (SAMN05216505_103308, A0A1G6NXW4), glyA (SAMN05216505_110160, A0A1G6WNE8), glyA (SAMN05216505_12015, A0A1G7AWJ8)
  (6R)-5,10-methylene-5,6,7,8-tetrahydrofolate + glycine + H2O = (6S)-5,6,7,8-tetrahydrofolate + L-serine [RHEA:15481]
Member: methylenetetrahydrofolate reductase (NADH) (EC 1.5.1.54); methylenetetrahydrofolate reductase [NAD(P)H] (EC 1.5.1.20). Genes: SAMN05216505_101866 (A0A1G6JYC5), SAMN05216505_10265 (A0A1G6LER4)
  (6S)-5-methyl-5,6,7,8-tetrahydrofolate + NAD(+) = (6R)-5,10-methylene-5,6,7,8-tetrahydrofolate + NADH + H(+) [RHEA:19821]
Member: methylenetetrahydrofolate dehydrogenase (NADP(+)) (EC 1.5.1.5); methenyltetrahydrofolate cyclohydrolase (EC 3.5.4.9). Genes: folD (SAMN05216505_103324, A0A1G6NXX8)
  (6R)-5,10-methylene-5,6,7,8-tetrahydrofolate + NADP(+) = (6R)-5,10-methenyltetrahydrofolate + NADPH [RHEA:22812]
  (6R)-5,10-methenyltetrahydrofolate + H2O = (6R)-10-formyltetrahydrofolate + H(+) [RHEA:23700]
